Organism: Homo sapiens
Evidence: text mining, prediction, high-throughput screens or automatic expansion of pathway diagrams; not curated as such by hand

Text-mined or predicted regulation:
1. RORA (Nuclear receptor ROR-alpha) induces transcription of [this gene product] [ExTRI; PMID 21540300]
2. Transcription factors without a cited paper, each regulates transcription of [this gene product]: CEBPA, EGR1, ETS1, GATA2, PRDM14, TAL1 [PAZAR, DoRothEA confidence D]; EP300, FOXA1, FOXA2 [ENCODE-distal]; HNF4A [ARACNe-GTEx, PAZAR, DoRothEA confidence D]

Target: SULT1B1
Identifier: O43704
Protein name: Sulfotransferase 1B1